Sec pathway in Pusillibacter faecalis MM59

Genome GCF_018408705.1 (Clostridia); 6 of 9 orthologous groups present.

- SecA, Preprotein translocase subunit SecA (COG0653): KJS55_RS04590 (WP_187028179.1, 916 aa)
- SecE, Preprotein translocase subunit SecE (COG0690): KJS55_RS12090 (WP_187030388.1, 69 aa)
- SecY, Preprotein translocase subunit SecY (COG0201): KJS55_RS04730 (WP_187028162.1, 466 aa)
- Srp, Signal recognition particle GTPase Srp/Ffh (COG0541): KJS55_RS01940 (WP_213542583.1, 232 aa), KJS55_RS12285 (WP_187030450.1, 448 aa)
- FtsY, Signal recognition particle GTPase FtsY (COG0552): KJS55_RS00830 (WP_207724411.1, 290 aa)
- YidC, Membrane protein insertase Oxa1/YidC/SpoIIIJ (COG0706): KJS55_RS07210 (WP_187030071.1, 389 aa)
Not found in this genome: SecB (COG1952), SecG (COG1314), Oxa1 (COG1422)
